Organism: Flagellimonas hymeniacidonis. Proteins placed by automatic annotation (unreviewed entries).

Sub-pathway: L-serine from 3-phospho-D-glycerate
Step 1 of 3: phosphoglycerate dehydrogenase (EC 1.1.1.95); 2-oxoglutarate reductase (EC 1.1.1.399). Genes: serA (FVB32_12505, A0A5C8V3Y1)
  (2R)-3-phosphoglycerate + NAD(+) = 3-phosphooxypyruvate + NADH + H(+) [RHEA:12641]
  (R)-2-hydroxyglutarate + NAD(+) = 2-oxoglutarate + NADH + H(+) [RHEA:49612]
Step 2 of 3: phosphoserine transaminase (EC 2.6.1.52). Genes: serC (FVB32_14705, A0A5C8V4Z4)
  O-phospho-L-serine + 2-oxoglutarate = 3-phosphooxypyruvate + L-glutamate [RHEA:14329]
  4-(phosphooxy)-L-threonine + 2-oxoglutarate = (R)-3-hydroxy-2-oxo-4-phosphooxybutanoate + L-glutamate [RHEA:16573]

Pathway: L-serine biosynthesis (amino-acid biosynthesis) in Flagellimonas hymeniacidonis.
